# Autophagy - other - Henckelia pumila
KEGG pathway hpum04136
Organism: Henckelia pumila (Eukaryotes > Plants > Eudicots > African violet family)
Projected from a reference pathway through KEGG orthologs, so not all of it need apply to this organism.
Only part of this genome's gene assignments is listed here.
Class: Cellular Processes > Transport and catabolism

## Interactions and regulation (reference wiring, genes placed by orthology)
  Key: -> activation, -| inhibition, => induced expression, =| repressed expression, --- binding, -+- dissociation, ..> indirect effect, -/- lost interaction, ... state change.
  140877140 [RAPTOR] --- 140881919 [MTOR]
  140881919 [MTOR] --- 140873008 [MLST8]
  the complex of 140877140 [RAPTOR] + 140881919 [MTOR] + 140873008 [MLST8] -| 140863282 [ATG101] (phosphorylation)
  the complex of 140877140 [RAPTOR] + 140881919 [MTOR] + 140873008 [MLST8] -> 140890602 [IGBP1]
  140890602 [IGBP1] -> 140877521 [PPP2C]
  140877521 [PPP2C] -| 140863282 [ATG101] (dephosphorylation)
  140887693 [PIK3C3] -> 1-Phosphatidyl-D-myo-inositol (phosphorylation)
  140881447 [ATG5] -> 140864635 [ATG3]
  140863259 [ATG4] -| Phosphatidylethanolamine

## Genes
  140887693: phosphatidylinositol 3-kinase [K00914; EC 2.7.1.137]
  140877521: serine/threonine-protein phosphatase PP2A-2 catalytic subunit [K04382; EC 3.1.3.16]
  140881919: serine/threonine-protein kinase TOR [K07203; EC 2.7.11.1]
  140877140: regulatory associated protein of mTOR [K07204]
  140873008: target of rapamycin complex subunit LST8 [K08266]
  140892363: serine/threonine-protein kinase VPS15 isoform X1 [K08333; EC 2.7.11.1]
  140860127: beclin [K08334]
  140880409: ubiquitin-like modifier-activating enzyme ATG7 [K08337]
  140881447: autophagy-related protein 5 [K08339]
  140863259: cysteine protease ATG4 [K08342; EC 3.4.22.-]
  140864635: ubiquitin-like-conjugating enzyme ATG3 [K08343]
  140890602: PP2A regulatory subunit TAP46-like isoform X1 [K17606]
  140881861: ubiquitin-like-conjugating enzyme ATG10 [K17888]
  140894540: autophagy-related protein 2 [K17906]
  140887112: autophagy-related protein 9 [K17907]
  140887098: autophagy-related protein 18 [K17908]
  140863282: autophagy-related protein 101 [K19730]
